# Diabetic cardiomyopathy - Phocoena phocoena (harbor porpoise)
KEGG pathway pphc05415
Organism: Phocoena phocoena (harbor porpoise) (Eukaryotes > Animals > Mammals > Artiodactyla)
Genes are placed on KEGG's reference pathway by orthology. The organism may not use every step.
Only part of this genome's gene assignments is listed here.
Class: Human Diseases > Cardiovascular disease

[Interactions and regulation (reference wiring, genes placed by orthology)]
  UDP-N-acetyl-alpha-D-glucosamine activates CAMK2A group (CAMK2A, CAMK2D, CAMK2B, CAMK2G), TNNI3 and PLN.
  UDP-N-acetyl-alpha-D-glucosamine inhibits SP1.
  CAMK2A group activates RYR2.
  SP1 indirectly activates ATP2A2/ATP2A1/ATP2A3.
  PRKCB indirectly activates NFKB1/RELA.
  NFKB1/RELA induces expression of MMP2, COL1A2/COL1A1 and TGFB1/TGFB2/TGFB3.
  NFKB1/RELA indirectly activates AGT and REN.
  [Protein]-N(epsilon)-(carboxymethyl)lysine/[Protein]-N(epsilon)-(carboxyethyl)lysine/[Protein]-pyrraline indirectly activates NFKB1/RELA.
  [Protein]-N(epsilon)-(carboxymethyl)lysine/[Protein]-N(epsilon)-(carboxyethyl)lysine/[Protein]-pyrraline activates AGER.
  AGER indirectly activates MAPK13 group (MAPK13, MAPK14, MAPK12, MAPK11), the complex of CYBB + CYBA + NCF1 + NCF2 + RAC1/RAC2 + NCF4, NFKB1/RELA and MAPK9/MAPK10/MAPK8.
  REN activates Angiotensin I.
  Hydrogen peroxide/Superoxide indirectly activates NFKB1/RELA.
  AGTR1 indirectly activates the complex of CYBB + CYBA + NCF1 + NCF2 + RAC1/RAC2 + NCF4.
  Fatty acid activates PPARA.
  PPARA induces expression of CPT1B, PDK4/PDK2/PDK3 and 136128251 [CD36].
  INS activates INSR.
  INSR activates IRS1 by phosphorylation.
  IRS1 has lost its interaction with PIK3CB group (PIK3CB, PIK3CA, PIK3CD, PIK3R1, PIK3R2, PIK3R3).
  PIK3CB group has lost its interaction with Phosphatidylinositol-3,4,5-trisphosphate.
  Phosphatidylinositol-3,4,5-trisphosphate activates AKT1/AKT3/AKT2.
  AKT1/AKT3/AKT2 indirectly activates MTOR.
  AKT1/AKT3/AKT2 activates TBC1D4 by phosphorylation.
  AKT1/AKT3/AKT2 has lost its interaction with GSK3B.
  GSK3B inhibits GYS2/GYS1 by phosphorylation.
  GYS2/GYS1 activates Starch.
  PTEN inhibits Phosphatidylinositol-3,4,5-trisphosphate by dephosphorylation.
  N-Acylsphingosine activates PRKCA/PRKCD, PTPA, PPP1CA/PPP1CC/PPP1CB, CTSD and PRKCZ.
  PRKCA/PRKCD inhibits IRS1 by phosphorylation.
  PDK4/PDK2/PDK3 inhibits PDHA2/PDHA1/PDHB.
  Hydrogen peroxide activates VDAC1 group (VDAC1, VDAC2, VDAC3, SLC25A31, SLC25A4, SLC25A5, SLC25A6, PPIF).
  Hydrogen peroxide/Superoxide indirectly activates PRKCA/PRKCB/PRKCG.
  PRKCA/PRKCB/PRKCG indirectly inhibits NOS3.
  NOS3 activates Nitric oxide.
  UDP-N-acetyl-alpha-D-glucosamine inhibits NOS3.
  PARP1 inhibits GAPDH.
  TGFB1/TGFB2/TGFB3 activates TGFBR1/TGFBR2.
  TGFBR1/TGFBR2 activates SMAD2/SMAD3.
  SMAD2/SMAD3 induces expression of TGFB1/TGFB2/TGFB3, COL1A2/COL1A1 and MMP2.
  Angiotensin II activates AGTR1.
  AGTR1 indirectly activates PLCB2 group (PLCB2, PLCB3, PLCB1, PLCB4).
  D-Glucose indirectly activates PRKCB.
  PRKCB indirectly activates TGFB1/TGFB2/TGFB3, COL1A2/COL1A1 and MMP2.
  Diacylglycerol activates PLCB2 group and PRKCB.
  D-Glucose indirectly inhibits G6PD.
  G6PD has lost its interaction with NADPH.
  GSR has lost its interaction with Glutathione.

[Genes]
  G6PD (136141982): glucose-6-phosphate 1-dehydrogenase [K00036; EC 1.1.1.49, 1.1.1.363]
  GAPDH (136130717): glyceraldehyde 3-phosphate dehydrogenase (phosphorylating) [K00134; EC 1.2.1.12]
  PDHA2 (136123692): pyruvate dehydrogenase E1 component subunit alpha [K00161; EC 1.2.4.1]
  PDHA1 (136142379): pyruvate dehydrogenase E1 component subunit alpha [K00161; EC 1.2.4.1]
  PDHB (136128895): pyruvate dehydrogenase E1 component subunit beta [K00162; EC 1.2.4.1]
  SDHA (136120864): succinate dehydrogenase (ubiquinone) flavoprotein subunit [K00234; EC 1.3.5.1]
  SDHB (136119929): succinate dehydrogenase (ubiquinone) iron-sulfur subunit [K00235; EC 1.3.5.1]
  SDHC (136122937): succinate dehydrogenase (ubiquinone) cytochrome b560 subunit [K00236]
  SDHD (136126303): succinate dehydrogenase (ubiquinone) membrane anchor subunit [K00237]
  GSR (136141713): glutathione reductase (NADPH) [K00383; EC 1.8.1.7]
  UQCRFS1 (136141024): ubiquinol-cytochrome c reductase iron-sulfur subunit [K00411; EC 7.1.1.8]
  CYC1 (136137047): ubiquinol-cytochrome c reductase cytochrome c1 subunit [K00413]
  UQCRC1 (136129296): ubiquinol-cytochrome c reductase core subunit 1 [K00414]
  UQCRC2 (136134741): ubiquinol-cytochrome c reductase core subunit 2 [K00415]
  UQCRH (136134110): ubiquinol-cytochrome c reductase subunit 6 [K00416]
  UQCRQ (136121110): ubiquinol-cytochrome c reductase subunit 8 [K00418]
  UQCR10 (136133073): ubiquinol-cytochrome c reductase subunit 9 [K00419]
  UQCR11 (136121245): ubiquinol-cytochrome c reductase subunit 10 [K00420]
  GYS2 (136130333): glycogen synthase [K00693; EC 2.4.1.11]
  GYS1 (136140972): glycogen synthase [K00693; EC 2.4.1.11]
  GFPT2 (136119945): glutamine---fructose-6-phosphate transaminase (isomerizing) [K00820; EC 2.6.1.16]
  GFPT1 (136133436): glutamine---fructose-6-phosphate transaminase (isomerizing) [K00820; EC 2.6.1.16]
  PDK4 (136128578): pyruvate dehydrogenase kinase 2/3/4 [K00898; EC 2.7.11.2]
  PDK2 (136139227): pyruvate dehydrogenase kinase 2/3/4 [K00898; EC 2.7.11.2]
  PDK3 (136141975): pyruvate dehydrogenase kinase 2/3/4 [K00898; EC 2.7.11.2]
  PIK3CB (136121894): phosphatidylinositol-4,5-bisphosphate 3-kinase catalytic subunit alpha/beta/delta [K00922; EC 2.7.1.153]
  PIK3CA (136122218): phosphatidylinositol-4,5-bisphosphate 3-kinase catalytic subunit alpha/beta/delta [K00922; EC 2.7.1.153]
  PIK3CD (136137001): phosphatidylinositol-4,5-bisphosphate 3-kinase catalytic subunit alpha/beta/delta [K00922; EC 2.7.1.153]
  PTEN (136136682): phosphatidylinositol-3,4,5-trisphosphate 3-phosphatase and dual-specificity protein phosphatase PTEN [K01110; EC 3.1.3.16, 3.1.3.48, 3.1.3.67]
  CTSD (136127076): cathepsin D [K01379; EC 3.4.23.5]
  REN (136131233): renin [K01380; EC 3.4.23.15]
  MMP2 (136140611): matrix metalloproteinase-2 (gelatinase A) [K01398; EC 3.4.24.24]
  ATP5PB (136124669): F-type H+-transporting ATPase subunit b [K02127]
  ATP5MC3 (136125609): F-type H+-transporting ATPase subunit c [K02128]
  ATP5MC2 (136130622): F-type H+-transporting ATPase subunit c [K02128]
  ATP5MC1 (136138130): F-type H+-transporting ATPase subunit c [K02128]
  ATP5PF (136122213): F-type H+-transporting ATPase subunit 6 [K02131]
  ATP5F1A (136133169): F-type H+-transporting ATPase subunit alpha [K02132]
  ATP5F1B (136130356): F-type H+-transporting ATPase subunit beta [K02133; EC 7.1.2.2]
  ATP5F1D (136121243): F-type H+-transporting ATPase subunit delta [K02134]
  ATP5F1E (136135216): F-type H+-transporting ATPase subunit epsilon [K02135]
  ATP5F1C (136118111): F-type H+-transporting ATPase subunit gamma [K02136]
  ATP5PO (136122236): F-type H+-transporting ATPase subunit O [K02137]
  136119006: F-type H+-transporting ATPase subunit d [K02138]
  ATP5PD (136138552): F-type H+-transporting ATPase subunit d [K02138]
  COX4I2 (136135241): cytochrome c oxidase subunit 4 [K02263]
  COX4I1 (136141135): cytochrome c oxidase subunit 4 [K02263]
  COX5A (136119198): cytochrome c oxidase subunit 5a [K02264]
  COX5B (136133806): cytochrome c oxidase subunit 5b [K02265]
  COX6A1 (136133035): cytochrome c oxidase subunit 6a [K02266]
  COX6A2 (136135086): cytochrome c oxidase subunit 6a [K02266]
  COX6B1 (136141274): cytochrome c oxidase subunit 6b [K02267]
  COX6B2 (136141503): cytochrome c oxidase subunit 6b [K02267]
  COX7A2 (136132044): cytochrome c oxidase subunit 7a [K02270]
  COX7A2L (136133772): cytochrome c oxidase subunit 7a [K02270]
  COX7A1 (136141276): cytochrome c oxidase subunit 7a [K02270]
  COX7B2 (136123826): cytochrome c oxidase subunit 7b [K02271]
  COX7B (136142572): cytochrome c oxidase subunit 7b [K02271]
  COX7C (136121083): cytochrome c oxidase subunit 7c [K02272]
  136136704: cytochrome c oxidase subunit 7c [K02272]
  COX8C (136125398): cytochrome c oxidase subunit 8 [K02273]
  COX8A (136127544): cytochrome c oxidase subunit 8 [K02273]
  NFKB1 (136123425): nuclear factor NF-kappa-B p105 subunit [K02580]
  PIK3R1 (136120986): phosphoinositide-3-kinase regulatory subunit alpha/beta/delta [K02649]
  PIK3R2 (136121133): phosphoinositide-3-kinase regulatory subunit alpha/beta/delta [K02649]
  PIK3R3 (136139988): phosphoinositide-3-kinase regulatory subunit alpha/beta/delta [K02649]
  PRKCA (136138678): classical protein kinase C alpha type [K02677; EC 2.7.11.13]
  GSK3B (136122492): glycogen synthase kinase 3 beta [K03083; EC 2.7.11.26]
  NDUFS1 (136125309): NADH dehydrogenase (ubiquinone) Fe-S protein 1 [K03934; EC 7.1.1.2]
  NDUFS2 (136120991): NADH dehydrogenase (ubiquinone) Fe-S protein 2 [K03935; EC 7.1.1.2]
  NDUFS3 (136126603): NADH dehydrogenase (ubiquinone) Fe-S protein 3 [K03936; EC 7.1.1.2]
  NDUFS4 (136120958): NADH dehydrogenase (ubiquinone) Fe-S protein 4 [K03937]
  NDUFS5 (136138292): NADH dehydrogenase (ubiquinone) Fe-S protein 5 [K03938]
  NDUFS6 (136121376): NADH dehydrogenase (ubiquinone) Fe-S protein 6 [K03939]
  NDUFS7 (136120987): NADH dehydrogenase (ubiquinone) Fe-S protein 7 [K03940; EC 7.1.1.2]
  NDUFS8 (136126834): NADH dehydrogenase (ubiquinone) Fe-S protein 8 [K03941; EC 7.1.1.2]
  NDUFV1 (136126377): NADH dehydrogenase (ubiquinone) flavoprotein 1 [K03942; EC 7.1.1.2]
  NDUFV2 (136132704): NADH dehydrogenase (ubiquinone) flavoprotein 2 [K03943; EC 7.1.1.2]
  NDUFV3 (136122736): NADH dehydrogenase (ubiquinone) flavoprotein 3 [K03944]
  NDUFA1 (136142883): NADH dehydrogenase (ubiquinone) 1 alpha subcomplex subunit 1 [K03945]
  NDUFA2 (136120548): NADH dehydrogenase (ubiquinone) 1 alpha subcomplex subunit 2 [K03946]
  NDUFA3 (136140800): NADH dehydrogenase (ubiquinone) 1 alpha subcomplex subunit 3 [K03947]
  COXFA4 (136128192): NADH dehydrogenase (ubiquinone) 1 alpha subcomplex subunit 4 [K03948]
  COXFA4L2 (136131208): NADH dehydrogenase (ubiquinone) 1 alpha subcomplex subunit 4 [K03948]
  136141319: NADH dehydrogenase (ubiquinone) 1 alpha subcomplex subunit 4 [K03948]
  136126055: NADH dehydrogenase (ubiquinone) 1 alpha subcomplex subunit 5 [K03949]
  NDUFA5 (136128229): NADH dehydrogenase (ubiquinone) 1 alpha subcomplex subunit 5 [K03949]
  NDUFA6 (136130924): NADH dehydrogenase (ubiquinone) 1 alpha subcomplex subunit 6 [K03950]
  NDUFA7 (136121528): NADH dehydrogenase (ubiquinone) 1 alpha subcomplex subunit 7 [K03951]
  NDUFA8 (136124561): NADH dehydrogenase (ubiquinone) 1 alpha subcomplex subunit 8 [K03952]
  NDUFA9 (136130625): NADH dehydrogenase (ubiquinone) 1 alpha subcomplex subunit 9 [K03953]
  NDUFA10 (136125608): NADH dehydrogenase (ubiquinone) 1 alpha subcomplex subunit 10 [K03954]
  NDUFAB1 (136134914): NADH dehydrogenase (ubiquinone) 1 alpha/beta subcomplex 1, acyl-carrier protein [K03955]
  NDUFA11 (136121153): NADH dehydrogenase (ubiquinone) 1 alpha subcomplex subunit 11 [K03956]
  NDUFB1 (136117978): NADH dehydrogenase (ubiquinone) 1 beta subcomplex subunit 1 [K03957]
  136132239: NADH dehydrogenase (ubiquinone) 1 beta subcomplex subunit 1 [K03957]
  136119272: NADH dehydrogenase (ubiquinone) 1 beta subcomplex subunit 2 [K03958]
  NDUFB2 (136128377): NADH dehydrogenase (ubiquinone) 1 beta subcomplex subunit 2 [K03958]
  NDUFB3 (136126063): NADH dehydrogenase (ubiquinone) 1 beta subcomplex subunit 3 [K03959]
  NDUFB4 (136122712): NADH dehydrogenase (ubiquinone) 1 beta subcomplex subunit 4 [K03960]
  NDUFB5 (136122382): NADH dehydrogenase (ubiquinone) 1 beta subcomplex subunit 5 [K03961]
  NDUFB6 (136124504): NADH dehydrogenase (ubiquinone) 1 beta subcomplex subunit 6 [K03962]
  NDUFB7 (136121249): NADH dehydrogenase (ubiquinone) 1 beta subcomplex subunit 7 [K03963]
  NDUFB8 (136136234): NADH dehydrogenase (ubiquinone) 1 beta subcomplex subunit 8 [K03964]
  NDUFB9 (136137113): NADH dehydrogenase (ubiquinone) 1 beta subcomplex subunit 9 [K03965]
  NDUFB10 (136134484): NADH dehydrogenase (ubiquinone) 1 beta subcomplex subunit 10 [K03966]
  NDUFC1 (136123813): NADH dehydrogenase (ubiquinone) 1 subunit C1 [K03967]
  NDUFC2 (136126848): NADH dehydrogenase (ubiquinone) 1 subunit C2 [K03968]
  AGTR1 (136122485): angiotensin II receptor type 1 [K04166]
  TGFBR2 (136128821): TGF-beta receptor type-2 [K04388; EC 2.7.11.30]
  RAC1 (136135112): Ras-related C3 botulinum toxin substrate 1 [K04392]
  MAPK9 (136120654): mitogen-activated protein kinase 8/9/10 (c-Jun N-terminal kinase) [K04440; EC 2.7.11.24]
  MAPK10 (136123458): mitogen-activated protein kinase 8/9/10 (c-Jun N-terminal kinase) [K04440; EC 2.7.11.24]
  MAPK8 (136136253): mitogen-activated protein kinase 8/9/10 (c-Jun N-terminal kinase) [K04440; EC 2.7.11.24]
  MAPK13 (136129974): p38 MAP kinase [K04441; EC 2.7.11.24]
  MAPK14 (136129975): p38 MAP kinase [K04441; EC 2.7.11.24]
  MAPK12 (136131549): p38 MAP kinase [K04441; EC 2.7.11.24]
  MAPK11 (136131550): p38 MAP kinase [K04441; EC 2.7.11.24]
  AKT1 (136118632): RAC serine/threonine-protein kinase [K04456; EC 2.7.11.1]
  AKT3 (136136354): RAC serine/threonine-protein kinase [K04456; EC 2.7.11.1]
  AKT2 (136141045): RAC serine/threonine-protein kinase [K04456; EC 2.7.11.1]
  SMAD2 (136132964): mothers against decapentaplegic homolog 2 [K04500]
  CAMK2A (136121299): calcium/calmodulin-dependent protein kinase (CaM kinase) II [K04515; EC 2.7.11.17]
  CAMK2D (136123608): calcium/calmodulin-dependent protein kinase (CaM kinase) II [K04515; EC 2.7.11.17]
  CAMK2B (136128256): calcium/calmodulin-dependent protein kinase (CaM kinase) II [K04515; EC 2.7.11.17]
  CAMK2G (136136284): calcium/calmodulin-dependent protein kinase (CaM kinase) II [K04515; EC 2.7.11.17]
  INS (136126649): (RefSeq) insulin [K04526]
  INSR (136120993): insulin receptor [K04527; EC 2.7.10.1]
  TGFBR1 (136124089): TGF-beta receptor type-1 [K04674; EC 2.7.11.30]
  SP1 (136130595): transcription factor Sp1 [K04684]
  RELA (136127446): transcription factor p65 [K04735]
  RYR2 (136136063): ryanodine receptor 2 [K04962]
  PLN (136132287): phospholamban [K05852]
  ATP2A2 (136132748): P-type Ca2+ transporter type 2A [K05853; EC 7.2.2.10]
  ATP2A1 (136134554): P-type Ca2+ transporter type 2A [K05853; EC 7.2.2.10]
  ATP2A3 (136139151): P-type Ca2+ transporter type 2A [K05853; EC 7.2.2.10]
  PLCB2 (136119099): phosphatidylinositol phospholipase C, beta [K05858; EC 3.1.4.11]
  PLCB3 (136127414): phosphatidylinositol phospholipase C, beta [K05858; EC 3.1.4.11]
  PLCB1 (136134846): phosphatidylinositol phospholipase C, beta [K05858; EC 3.1.4.11]
  PLCB4 (136135183): phosphatidylinositol phospholipase C, beta [K05858; EC 3.1.4.11]
  VDAC1 (136120933): voltage-dependent anion channel protein 1 [K05862]
  SLC25A31 (136123398): solute carrier family 25 (mitochondrial adenine nucleotide translocator), member 4/5/6/31 [K05863]
  SLC25A4 (136141682): solute carrier family 25 (mitochondrial adenine nucleotide translocator), member 4/5/6/31 [K05863]
  SLC25A5 (136142363): solute carrier family 25 (mitochondrial adenine nucleotide translocator), member 4/5/6/31 [K05863]
  SLC25A6 (136142756): solute carrier family 25 (mitochondrial adenine nucleotide translocator), member 4/5/6/31 [K05863]
  PRKCD (136129854): novel protein kinase C delta type [K06068; EC 2.7.11.13]
  COL1A2 (136127864): collagen type I alpha [K06236]
  COL1A1 (136138667): collagen type I alpha [K06236]
  136128251: platelet glycoprotein 4 [K06259]
  PPP1CA (136127216): serine/threonine-protein phosphatase PP1 catalytic subunit [K06269; EC 3.1.3.16]
  PPP1CC (136132745): serine/threonine-protein phosphatase PP1 catalytic subunit [K06269; EC 3.1.3.16]
  PPP1CB (136133508): serine/threonine-protein phosphatase PP1 catalytic subunit [K06269; EC 3.1.3.16]
  SLC2A4 (136138079): MFS transporter, SP family, solute carrier family 2 (facilitated glucose transporter), member 4 [K07191]
  MTOR (136123072): serine/threonine-protein kinase mTOR [K07203; EC 2.7.11.1]
  PPARA (136130766): peroxisome proliferator-activated receptor alpha [K07294]
  SLC2A1 (136120150): MFS transporter, SP family, solute carrier family 2 (facilitated glucose transporter), member 1 [K07299]
  RAC2 (136130879): Ras-related C3 botulinum toxin substrate 2 [K07860]
  CYBA (136141518): cytochrome b-245, alpha polypeptide [K08009]
  NCF2 (136125692): neutrophil cytosolic factor 2 [K08010]
  NCF1 (136135686): neutrophil cytosolic factor 1 [K08011]
  NCF4 (136130489): neutrophil cytosolic factor 4 [K08012]
  CPT2 (136130868): carnitine O-palmitoyltransferase 2 [K08766; EC 2.3.1.21]
  PPIF (136135924): peptidyl-prolyl isomerase F (cyclophilin D) [K09565; EC 5.2.1.8]
  AGT (136136333): (RefSeq) angiotensinogen [K09821]
  NDUFB11 (136142668): NADH dehydrogenase (ubiquinone) 1 beta subcomplex subunit 11 [K11351]
  NDUFA12 (136130602): NADH dehydrogenase (ubiquinone) 1 alpha subcomplex subunit 12 [K11352]
  NDUFA13 (136120766): NADH dehydrogenase (ubiquinone) 1 alpha subcomplex subunit 13 [K11353]
  TNNI3 (136141492): troponin I, cardiac muscle [K12044]
  NOS3 (136127814): nitric-oxide synthase, endothelial [K13242; EC 1.14.13.39]
  TGFB1 (136141311): (RefSeq) transforming growth factor beta-1 proprotein isoform X1 [K13375]
  TGFB2 (136119939): (RefSeq) transforming growth factor beta-2 proprotein isoform X1 [K13376]
  TGFB3 (136119455): (RefSeq) transforming growth factor beta-3 proprotein [K13377]
  VDAC2 (136136173): voltage-dependent anion channel protein 2 [K15040]
  VDAC3 (136141850): voltage-dependent anion channel protein 3 [K15041]
  IRS1 (136125863): insulin receptor substrate 1 [K16172]
  PTPA (136124262): serine/threonine-protein phosphatase 2A activator [K17605]
  TBC1D4 (136137442): TBC1 domain family member 4 [K17902]
  PRKCZ (136135608): atypical protein kinase C zeta type [K18952; EC 2.7.11.13]
  CPT1B (136130771): carnitine O-palmitoyltransferase 1, muscle isoform [K19523; EC 2.3.1.21]
  PRKCB (136134693): classical protein kinase C beta type [K19662; EC 2.7.11.13]
  PRKCG (136141461): classical protein kinase C gamma type [K19663; EC 2.7.11.13]
  AGER (136128808): receptor for advanced glycosylation end products [K19722]
  CYBB (136143101): NADPH oxidase 2 [K21421; EC 1.-.-.-]
  MPC1 (136132054): mitochondrial pyruvate carrier 1 [K22138]
  MPC1L (136142077): mitochondrial pyruvate carrier 1 [K22138]
  MPC2 (136126458): mitochondrial pyruvate carrier 2 [K22139]
  SMAD3 (136119375): mothers against decapentaplegic homolog 3 [K23605]
  PARP1 (136119865): poly [ADP-ribose] polymerase 1 [K24070; EC 2.4.2.30]
